NAD(+) biosynthesis in Acetoanaerobium noterae

Class: Cofactor biosynthesis. Proteins placed by automatic annotation (unreviewed entries).

Sub-pathway: iminoaspartate from L-aspartate (oxidase route)
Step 1 of 1: L-aspartate oxidase (EC 1.4.3.16). Genes: SAMN02745120_0525 (A0A1T4ZY09)
  L-aspartate + O2 = iminosuccinate + H2O2 [RHEA:25876]

Sub-pathway: nicotinate D-ribonucleotide from nicotinate
Step 1 of 1: nicotinate phosphoribosyltransferase (EC 6.3.4.21). Genes: SAMN02745120_1429 (A0A1T5B3R4)
  5-phospho-alpha-D-ribose 1-diphosphate + nicotinate + ATP + H2O = nicotinate beta-D-ribonucleotide + ADP + phosphate + diphosphate [RHEA:36163]

Sub-pathway: quinolinate from iminoaspartate
Step 1 of 1: quinolinate synthase (EC 2.5.1.72). Genes: SAMN02745120_0526 (A0A1T4ZXX7)
  iminosuccinate + dihydroxyacetone phosphate = quinolinate + phosphate + 2 H2O + H(+) [RHEA:25888]

Sub-pathway: nicotinate D-ribonucleotide from quinolinate
Step 1 of 1: nicotinate-nucleotide diphosphorylase (carboxylating) (EC 2.4.2.19). Genes: SAMN02745120_0524 (A0A1T4ZYU3)
  nicotinate beta-D-ribonucleotide + CO2 + diphosphate = quinolinate + 5-phospho-alpha-D-ribose 1-diphosphate + 2 H(+) [RHEA:12733]

Sub-pathway: deamido-NAD(+) from nicotinate D-ribonucleotide
Step 1 of 1: nicotinate-nucleotide adenylyltransferase (EC 2.7.7.18). Genes: nadD (SAMN02745120_2193, A0A1T5CIB2)
  nicotinate beta-D-ribonucleotide + ATP + H(+) = deamido-NAD(+) + diphosphate [RHEA:22860]

Sub-pathway: NAD(+) from deamido-NAD(+) (ammonia route)
Step 1 of 1: NAD(+) synthase (EC 6.3.1.5). Genes: nadE (SAMN02745120_2240, A0A1T5CKJ1), SAMN02745120_2456 (A0A1T5CYB9)
  deamido-NAD(+) + NH4(+) + ATP = AMP + diphosphate + NAD(+) + H(+) [RHEA:21188]
